Pathway: Fatty acid elongation - Arabidopsis thaliana (thale cress)
KEGG pathway ath00062
Organism: Arabidopsis thaliana (thale cress) (Eukaryotes > Plants > Eudicots > Mustard family)
Class: Metabolism > Lipid metabolism

Reactions
* trans-2,3-Dehydroacyl-CoA => Acyl-CoA. Acyl-CoA + NADP+ <=> trans-2,3-Dehydroacyl-CoA + NADPH + H+ (R07162, EC 1.3.1.38). Catalysed by mitochondrial enoyl-[acyl-carrier protein] reductase / trans-2-enoyl-CoA reductase: AT3G45770.
* trans-Hex-2-enoyl-CoA => Hexanoyl-CoA. trans-Hex-2-enoyl-CoA + NADPH + H+ <=> Hexanoyl-CoA + NADP+ (R06985, EC 1.3.1.38). Catalysed by mitochondrial enoyl-[acyl-carrier protein] reductase / trans-2-enoyl-CoA reductase: AT3G45770.
* trans-Oct-2-enoyl-CoA => Octanoyl-CoA. Octanoyl-CoA + NADP+ <=> trans-Oct-2-enoyl-CoA + NADPH + H+ (R03776, EC 1.3.1.38). Catalysed by mitochondrial enoyl-[acyl-carrier protein] reductase / trans-2-enoyl-CoA reductase: AT3G45770.
* trans-Dec-2-enoyl-CoA => Decanoyl-CoA. Decanoyl-CoA + NADP+ <=> trans-Dec-2-enoyl-CoA + NADPH + H+ (R04753, EC 1.3.1.38). Catalysed by mitochondrial enoyl-[acyl-carrier protein] reductase / trans-2-enoyl-CoA reductase: AT3G45770.
* 2-trans-Dodecenoyl-CoA => Lauroyl-CoA. Lauroyl-CoA + NADP+ <=> 2-trans-Dodecenoyl-CoA + NADPH + H+ (R03856, EC 1.3.1.38). Catalysed by mitochondrial enoyl-[acyl-carrier protein] reductase / trans-2-enoyl-CoA reductase: AT3G45770.
* trans-Tetradec-2-enoyl-CoA => Tetradecanoyl-CoA. Tetradecanoyl-CoA + NADP+ <=> trans-Tetradec-2-enoyl-CoA + NADPH + H+ (R03989, EC 1.3.1.38). Catalysed by mitochondrial enoyl-[acyl-carrier protein] reductase / trans-2-enoyl-CoA reductase: AT3G45770.
* trans-Hexadec-2-enoyl-CoA => Palmitoyl-CoA. Palmitoyl-CoA + NADP+ <=> trans-Hexadec-2-enoyl-CoA + NADPH + H+ (R01278, EC 1.3.1.38). Catalysed by mitochondrial enoyl-[acyl-carrier protein] reductase / trans-2-enoyl-CoA reductase: AT3G45770.
* Palmitoyl-CoA => Hexadecanoic acid. Palmitoyl-CoA + H2O <=> CoA + Hexadecanoic acid (R01274, EC 3.1.2.2, 3.1.2.22). Catalysed by acyl-coenzyme A thioesterase 1/2/4: AT1G01710, AT4G00520; palmitoyl-protein thioesterase: AT3G60340, AT4G17470, AT4G17480, AT4G17483, AT5G47330, AT5G47340, AT5G47350.
* Malonyl-CoA + Very-long-chain acyl-CoA => Very-long-chain 3-oxoacyl-CoA. Very-long-chain acyl-CoA + Malonyl-CoA <=> Very-long-chain 3-oxoacyl-CoA + CO2 + CoA (R10825, EC 2.3.1.199). Catalysed by 3-ketoacyl-CoA synthase: KCS1 (AT1G01120), KCS2 (AT1G04220), KCS3 (AT1G07720), KCS4 (AT1G19440), KCS5 (AT1G25450), KCS6 (AT1G68530), KCS7 (AT1G71160), KCS8 (AT2G15090), KCS9 (AT2G16280), KCS10 (AT2G26250), KCS11 (AT2G26640), KCS12 (AT2G28630), KCS13 (AT2G46720), KCS14 (AT3G10280), KCS15 (AT3G52160), KCS16 (AT4G34250), KCS17 (AT4G34510), KCS18 (AT4G34520), KCS19 (AT5G04530), KCS20 (AT5G43760), KCS21 (AT5G49070).
* Very-long-chain 3-oxoacyl-CoA => Very-long-chain (3R)-3-hydroxyacyl-CoA. Very-long-chain (3R)-3-hydroxyacyl-CoA + NADP+ <=> Very-long-chain 3-oxoacyl-CoA + NADPH + H+ (R10826, EC 1.1.1.330). Catalysed by 17beta-estradiol 17-dehydrogenase / very-long-chain 3-oxoacyl-CoA reductase: KCR2 (AT1G24470), KCR1 (AT1G67730).
* Very-long-chain (3R)-3-hydroxyacyl-CoA => Very-long-chain trans-2,3-dehydroacyl-CoA. Very-long-chain (3R)-3-hydroxyacyl-CoA <=> Very-long-chain trans-2,3-dehydroacyl-CoA + H2O (R10827, EC 4.2.1.134). Catalysed by very-long-chain (3R)-3-hydroxyacyl-CoA dehydratase: PAS2 (AT5G10480), AT5G59770.
* Very-long-chain trans-2,3-dehydroacyl-CoA => Long-chain acyl-CoA. Very-long-chain acyl-CoA + NADP+ <=> Very-long-chain trans-2,3-dehydroacyl-CoA + NADPH + H+ (R10828, EC 1.3.1.93). Catalysed by very-long-chain enoyl-CoA reductase: CER10 (AT3G55360).
* Long-chain acyl-CoA => Long-chain fatty acid. Long-chain acyl-CoA + H2O <=> Long-chain fatty acid + CoA (R09450, EC 3.1.2.2). Catalysed by acyl-coenzyme A thioesterase 1/2/4: AT1G01710, AT4G00520.

Compounds on the reference map, across all species
Acetyl-CoA; Acyl-CoA; Malonyl-CoA; Butanoyl-CoA; Palmitoyl-CoA; Fatty acid; Hexadecanoic acid; 3-Oxoacyl-CoA; 2,3-Dehydroacyl-CoA; Long-chain fatty acid; (3S)-3-Hydroxyacyl-CoA; trans-2,3-Dehydroacyl-CoA; Lauroyl-CoA; Octanoyl-CoA; Tetradecanoyl-CoA; Long-chain acyl-CoA; 2-trans-Dodecenoyl-CoA; (S)-3-Hydroxyhexadecanoyl-CoA; 3-Oxopalmitoyl-CoA; (S)-3-Hydroxytetradecanoyl-CoA; 3-Oxotetradecanoyl-CoA; (S)-3-Hydroxydodecanoyl-CoA; 3-Oxododecanoyl-CoA; (S)-Hydroxydecanoyl-CoA; 3-Oxodecanoyl-CoA; (S)-3-Hydroxyoctanoyl-CoA; 3-Oxooctanoyl-CoA; (S)-Hydroxyhexanoyl-CoA; 3-Oxohexanoyl-CoA; Hexanoyl-CoA; trans-Hex-2-enoyl-CoA; trans-Hexadec-2-enoyl-CoA; trans-Tetradec-2-enoyl-CoA; Decanoyl-CoA; trans-Dec-2-enoyl-CoA; trans-Oct-2-enoyl-CoA; Very-long-chain acyl-CoA; Very-long-chain 3-oxoacyl-CoA; Very-long-chain (3R)-3-hydroxyacyl-CoA; Very-long-chain trans-2,3-dehydroacyl-CoA

Modules complete in this genome
* Fatty acid elongation in endoplasmic reticulum (M00415)

Related pathways
* Fatty acid degradation; Cutin, suberine and wax biosynthesis

References
* Seubert W et al. On the mechanism of malonyl-CoA-independent fatty acid synthesis. I. The mechanism of elongation of long-chain fatty acids by acetyl-CoA. Biochim Biophys Acta 164:498-517 (1968) PMID:4387390
* El-Fakhri M and Middleton B. The existence of an inner-membrane-bound, long acyl-chain-specific 3-hydroxyacyl-CoA dehydrogenase in mammalian mitochondria. Biochim Biophys Acta 713:270-9 (1982) PMID:7150615
* Cassagne C et al. Biosynthesis of very long chain fatty acids in higher plants. Prog Lipid Res 33:55-69 (1994) PMID:8190743
* Jakobsson A et al. Fatty acid elongases in mammals: their regulation and roles in metabolism. Prog Lipid Res 45:237-49 (2006) doi:10.1016/j.plipres.2006.01.004
* Blacklock BJ and Jaworski JG. Substrate specificity of Arabidopsis 3-ketoacyl-CoA synthases. Biochem Biophys Res Commun 346:583-90 (2006) doi:10.1016/j.bbrc.2006.05.162
* Shepherd T and Wynne Griffiths D. The effects of stress on plant cuticular waxes. New Phytol 171:469-99 (2006) doi:10.1111/j.1469-8137.2006.01826.x
* Riezman H. The long and short of fatty acid synthesis. Cell 130:587-8 (2007) doi:10.1016/j.cell.2007.08.008
* Raffaele S et al. Very long chain fatty acid and lipid signaling in the response of plants to pathogens. Plant Signal Behav 4:94-9 (2009) doi:10.4161/psb.4.2.7580
